Carubv10014093m.g targets
Capsella rubella, PlantRegMap

Method: promoter scan with the factor's binding motif, no further support

Genes with the motif in their promoter (897):
Carubv10028179m.g, Carubv10022183m.g, Carubv10027946m.g, Carubv10020587m.g, Carubv10013769m.g, Carubv10020846m.g, Carubv10016357m.g, Carubv10011283m.g, Carubv10001097m.g, Carubv10025713m.g, Carubv10012285m.g, Carubv10009476m.g, Carubv10025533m.g, Carubv10006195m.g, Carubv10008535m.g, Carubv10018676m.g, Carubv10000113m.g, Carubv10005969m.g, Carubv10025658m.g, Carubv10004700m.g, Carubv10004110m.g, Carubv10008361m.g, Carubv10017339m.g, Carubv10007269m.g, Carubv10020898m.g,
Carubv10012560m.g, Carubv10021990m.g, Carubv10019059m.g, Carubv10010628m.g, Carubv10026211m.g, Carubv10015946m.g, Carubv10016310m.g, Carubv10025607m.g, Carubv10007064m.g, Carubv10009699m.g, Carubv10009464m.g, Carubv10019658m.g, Carubv10012721m.g, Carubv10012184m.g, Carubv10008398m.g, Carubv10021674m.g, Carubv10025921m.g, Carubv10024726m.g, Carubv10026123m.g, Carubv10023410m.g, Carubv10002739m.g, Carubv10006655m.g, Carubv10023245m.g, Carubv10000727m.g, Carubv10025593m.g,
Carubv10012383m.g, Carubv10006740m.g, Carubv10010059m.g, Carubv10024122m.g, Carubv10020375m.g, Carubv10004698m.g, Carubv10025875m.g, Carubv10007436m.g, Carubv10011979m.g, Carubv10006917m.g, Carubv10005213m.g, Carubv10011933m.g, Carubv10012451m.g, Carubv10028554m.g, Carubv10011977m.g, Carubv10016119m.g, Carubv10028078m.g, Carubv10006003m.g, Carubv10003615m.g, Carubv10002131m.g, Carubv10024892m.g, Carubv10018558m.g, Carubv10001696m.g, Carubv10025202m.g, Carubv10019712m.g,
Carubv10006536m.g, Carubv10013361m.g, Carubv10020394m.g, Carubv10016707m.g, Carubv10008268m.g, Carubv10019540m.g, Carubv10027108m.g, Carubv10020861m.g, Carubv10008455m.g, Carubv10014546m.g, Carubv10011542m.g, Carubv10005134m.g, Carubv10020404m.g, Carubv10027575m.g, Carubv10005951m.g, Carubv10022865m.g, Carubv10016136m.g, Carubv10027151m.g, Carubv10026619m.g, Carubv10024013m.g, Carubv10014688m.g, Carubv10007254m.g, Carubv10009530m.g, Carubv10007601m.g, Carubv10028373m.g,
Carubv10016069m.g, Carubv10025275m.g, Carubv10007957m.g, Carubv10017823m.g, Carubv10002620m.g, Carubv10007614m.g, Carubv10025694m.g, Carubv10018403m.g, Carubv10020009m.g, Carubv10008392m.g, Carubv10007015m.g, Carubv10007335m.g, Carubv10011037m.g, Carubv10025191m.g, Carubv10026347m.g, Carubv10001297m.g, Carubv10022313m.g, Carubv10008847m.g, Carubv10018754m.g, Carubv10023133m.g, Carubv10001603m.g, Carubv10017660m.g, Carubv10015456m.g, Carubv10017396m.g, Carubv10013415m.g,
Carubv10007695m.g, Carubv10003353m.g, Carubv10014848m.g, Carubv10012471m.g, Carubv10008734m.g, Carubv10021813m.g, Carubv10004655m.g, Carubv10007401m.g, Carubv10000827m.g, Carubv10004533m.g, Carubv10020474m.g, Carubv10023181m.g, Carubv10006417m.g, Carubv10015250m.g, Carubv10002110m.g, Carubv10016227m.g, Carubv10001748m.g, Carubv10015251m.g, Carubv10027172m.g, Carubv10008931m.g, Carubv10009807m.g, Carubv10024192m.g, Carubv10006515m.g, Carubv10024870m.g, Carubv10016193m.g,
Carubv10004841m.g, Carubv10017754m.g, Carubv10024599m.g, Carubv10010149m.g, Carubv10023544m.g, Carubv10028196m.g, Carubv10008126m.g, Carubv10007951m.g, Carubv10012647m.g, Carubv10012880m.g, Carubv10015562m.g, Carubv10002125m.g, Carubv10027726m.g, Carubv10024942m.g, Carubv10012704m.g, Carubv10018300m.g, Carubv10022126m.g, Carubv10025509m.g, Carubv10008893m.g, Carubv10019495m.g, Carubv10005788m.g, Carubv10012335m.g, Carubv10018407m.g, Carubv10003073m.g, Carubv10003206m.g,
Carubv10019724m.g, Carubv10001254m.g, Carubv10027384m.g, Carubv10025210m.g, Carubv10003082m.g, Carubv10022630m.g, Carubv10017560m.g, Carubv10007413m.g, Carubv10008910m.g, Carubv10020631m.g, Carubv10011008m.g, Carubv10010454m.g, Carubv10016201m.g, Carubv10025218m.g, Carubv10016783m.g, Carubv10024507m.g, Carubv10027331m.g, Carubv10011570m.g, Carubv10000995m.g, Carubv10022488m.g, Carubv10005586m.g, Carubv10006063m.g, Carubv10020674m.g, Carubv10008926m.g, Carubv10007974m.g,
Carubv10020359m.g, Carubv10004904m.g, Carubv10016095m.g, Carubv10021823m.g, Carubv10007163m.g, Carubv10008422m.g, Carubv10020983m.g, Carubv10003455m.g, Carubv10006024m.g, Carubv10007139m.g, Carubv10026800m.g, Carubv10002546m.g, Carubv10004278m.g, Carubv10003799m.g, Carubv10006566m.g, Carubv10027939m.g, Carubv10003709m.g, Carubv10025540m.g, Carubv10012108m.g, Carubv10023225m.g, Carubv10023195m.g, Carubv10024640m.g, Carubv10009591m.g, Carubv10003422m.g, Carubv10009324m.g,
Carubv10007358m.g, Carubv10027190m.g, Carubv10001973m.g, Carubv10016091m.g, Carubv10001336m.g, Carubv10028166m.g, Carubv10026727m.g, Carubv10017817m.g, Carubv10018524m.g, Carubv10002002m.g, Carubv10002626m.g, Carubv10011266m.g, Carubv10013977m.g, Carubv10026096m.g, Carubv10004735m.g, Carubv10005290m.g, Carubv10023372m.g, Carubv10013305m.g, Carubv10005927m.g, Carubv10026138m.g, Carubv10000637m.g, Carubv10021034m.g, Carubv10026545m.g, Carubv10025095m.g, Carubv10005397m.g,
Carubv10015226m.g, Carubv10017616m.g, Carubv10024499m.g, Carubv10013777m.g, Carubv10022334m.g, Carubv10008254m.g, Carubv10007285m.g, Carubv10023609m.g, Carubv10011791m.g, Carubv10004239m.g, Carubv10010662m.g, Carubv10012327m.g, Carubv10003200m.g, Carubv10002824m.g, Carubv10002500m.g, Carubv10026460m.g, Carubv10000828m.g, Carubv10015650m.g, Carubv10006915m.g, Carubv10006498m.g, Carubv10006736m.g, Carubv10000196m.g, Carubv10012470m.g, Carubv10001924m.g, Carubv10002922m.g,
Carubv10017586m.g, Carubv10004643m.g, Carubv10006142m.g, Carubv10010746m.g, Carubv10003821m.g, Carubv10016320m.g, Carubv10019038m.g, Carubv10002989m.g, Carubv10010350m.g, Carubv10007480m.g, Carubv10010550m.g, Carubv10025519m.g, Carubv10018491m.g, Carubv10002543m.g, Carubv10024697m.g, Carubv10007484m.g, Carubv10018946m.g, Carubv10026905m.g, Carubv10027123m.g, Carubv10025277m.g, Carubv10000089m.g, Carubv10022679m.g, Carubv10026913m.g, Carubv10008559m.g, Carubv10009036m.g,
Carubv10019022m.g, Carubv10000686m.g, Carubv10008468m.g, Carubv10024959m.g, Carubv10009772m.g, Carubv10023439m.g, Carubv10022444m.g, Carubv10025758m.g, Carubv10020750m.g, Carubv10027076m.g, Carubv10012169m.g, Carubv10007337m.g, Carubv10008840m.g, Carubv10023134m.g, Carubv10016825m.g, Carubv10020707m.g, Carubv10022571m.g, Carubv10010158m.g, Carubv10019082m.g, Carubv10000269m.g, Carubv10024152m.g, Carubv10025023m.g, Carubv10019258m.g, Carubv10013132m.g, Carubv10028503m.g,
Carubv10008616m.g, Carubv10008586m.g, Carubv10020045m.g, Carubv10014429m.g, Carubv10019926m.g, Carubv10008150m.g, Carubv10023180m.g, Carubv10006670m.g, Carubv10014823m.g, Carubv10005242m.g, Carubv10011792m.g, Carubv10021600m.g, Carubv10017908m.g, Carubv10019594m.g, Carubv10011017m.g, Carubv10020491m.g, Carubv10003415m.g, Carubv10012741m.g, Carubv10009046m.g, Carubv10005950m.g, Carubv10027820m.g, Carubv10022827m.g, Carubv10002564m.g, Carubv10027738m.g, Carubv10026335m.g,
Carubv10017465m.g, Carubv10011957m.g, Carubv10019502m.g, Carubv10011144m.g, Carubv10010693m.g, Carubv10009282m.g, Carubv10023108m.g, Carubv10020816m.g, Carubv10028485m.g, Carubv10015281m.g, Carubv10003613m.g, Carubv10005076m.g, Carubv10009586m.g, Carubv10028656m.g, Carubv10014314m.g, Carubv10024574m.g, Carubv10022847m.g, Carubv10005655m.g, Carubv10019398m.g, Carubv10009598m.g, Carubv10009989m.g, Carubv10007758m.g, Carubv10027455m.g, Carubv10016750m.g, Carubv10002729m.g,
Carubv10012566m.g, Carubv10007319m.g, Carubv10003166m.g, Carubv10000149m.g, Carubv10002028m.g, Carubv10020655m.g, Carubv10003320m.g, Carubv10025205m.g, Carubv10010857m.g, Carubv10005783m.g, Carubv10003056m.g, Carubv10027377m.g, Carubv10015410m.g, Carubv10008331m.g, Carubv10016116m.g, Carubv10012054m.g, Carubv10020850m.g, Carubv10017270m.g, Carubv10001654m.g, Carubv10016881m.g, Carubv10007653m.g, Carubv10015460m.g, Carubv10008717m.g, Carubv10016304m.g, Carubv10004475m.g,
Carubv10022457m.g, Carubv10018496m.g, Carubv10016317m.g, Carubv10015545m.g, Carubv10015363m.g, Carubv10016998m.g, Carubv10011681m.g, Carubv10013718m.g, Carubv10015758m.g, Carubv10006919m.g, Carubv10007317m.g, Carubv10025183m.g, Carubv10014020m.g, Carubv10005893m.g, Carubv10018162m.g, Carubv10009175m.g, Carubv10000170m.g, Carubv10015628m.g, Carubv10010656m.g, Carubv10019360m.g, Carubv10002432m.g, Carubv10016216m.g, Carubv10022814m.g, Carubv10007244m.g, Carubv10013296m.g,
Carubv10006869m.g, Carubv10015367m.g, Carubv10005584m.g, Carubv10017468m.g, Carubv10007383m.g, Carubv10021767m.g, Carubv10000074m.g, Carubv10015684m.g, Carubv10016066m.g, Carubv10018443m.g, Carubv10021519m.g, Carubv10021135m.g, Carubv10017859m.g, Carubv10024653m.g, Carubv10001225m.g, Carubv10007164m.g, Carubv10006802m.g, Carubv10027581m.g, Carubv10008754m.g, Carubv10017889m.g, Carubv10026739m.g, Carubv10010243m.g, Carubv10001089m.g, Carubv10003875m.g, Carubv10027314m.g,
Carubv10013928m.g, Carubv10026412m.g, Carubv10018742m.g, Carubv10002445m.g, Carubv10008074m.g, Carubv10015541m.g, Carubv10012701m.g, Carubv10016521m.g, Carubv10007506m.g, Carubv10026589m.g, Carubv10019393m.g, Carubv10012242m.g, Carubv10022354m.g, Carubv10016259m.g, Carubv10021864m.g, Carubv10019435m.g, Carubv10021466m.g, Carubv10008460m.g, Carubv10002947m.g, Carubv10000496m.g, Carubv10003959m.g, Carubv10011022m.g, Carubv10027235m.g, Carubv10020499m.g, Carubv10018747m.g,
Carubv10022879m.g, Carubv10023958m.g, Carubv10022379m.g, Carubv10023462m.g, Carubv10019235m.g, Carubv10008301m.g, Carubv10028597m.g, Carubv10012528m.g, Carubv10025543m.g, Carubv10003489m.g, Carubv10025541m.g, Carubv10011473m.g, Carubv10012284m.g, Carubv10009522m.g, Carubv10012122m.g, Carubv10028635m.g, Carubv10028115m.g, Carubv10023380m.g, Carubv10005762m.g, Carubv10007877m.g, Carubv10000693m.g, Carubv10015329m.g, Carubv10019292m.g, Carubv10018564m.g, Carubv10010871m.g,
Carubv10007449m.g, Carubv10019905m.g, Carubv10016938m.g, Carubv10026055m.g, Carubv10010570m.g, Carubv10022008m.g, Carubv10005113m.g, Carubv10001022m.g, Carubv10004737m.g, Carubv10021757m.g, Carubv10005552m.g, Carubv10000136m.g, Carubv10008201m.g, Carubv10002878m.g, Carubv10017822m.g, Carubv10003963m.g, Carubv10002721m.g, Carubv10014186m.g, Carubv10008973m.g, Carubv10022214m.g, Carubv10007586m.g, Carubv10011717m.g, Carubv10000369m.g, Carubv10017063m.g, Carubv10012770m.g,
Carubv10015852m.g, Carubv10011003m.g, Carubv10015015m.g, Carubv10014988m.g, Carubv10011035m.g, Carubv10019325m.g, Carubv10002670m.g, Carubv10025753m.g, Carubv10005734m.g, Carubv10020254m.g, Carubv10001741m.g, Carubv10011599m.g, Carubv10015599m.g, Carubv10016768m.g, Carubv10025158m.g, Carubv10007559m.g, Carubv10015726m.g, Carubv10019783m.g, Carubv10025050m.g, Carubv10002581m.g, Carubv10012359m.g, Carubv10025161m.g, Carubv10023925m.g, Carubv10028303m.g, Carubv10021763m.g,
Carubv10008660m.g, Carubv10005999m.g, Carubv10016382m.g, Carubv10014376m.g, Carubv10001425m.g, Carubv10001755m.g, Carubv10021216m.g, Carubv10022516m.g, Carubv10008462m.g, Carubv10003592m.g, Carubv10009976m.g, Carubv10028624m.g, Carubv10007184m.g, Carubv10024516m.g, Carubv10004022m.g, Carubv10012014m.g, Carubv10013386m.g, Carubv10002961m.g, Carubv10014301m.g, Carubv10026312m.g, Carubv10027055m.g, Carubv10025827m.g, Carubv10007561m.g, Carubv10022198m.g, Carubv10016003m.g,
Carubv10012066m.g, Carubv10003728m.g, Carubv10018385m.g, Carubv10007938m.g, Carubv10016634m.g, Carubv10019863m.g, Carubv10020916m.g, Carubv10028423m.g, Carubv10027818m.g, Carubv10004953m.g, Carubv10012602m.g, Carubv10024586m.g, Carubv10002153m.g, Carubv10025072m.g, Carubv10012508m.g, Carubv10003396m.g, Carubv10018849m.g, Carubv10011889m.g, Carubv10002165m.g, Carubv10023398m.g, Carubv10013044m.g, Carubv10001630m.g, Carubv10002466m.g, Carubv10009348m.g, Carubv10025883m.g,
Carubv10017352m.g, Carubv10021129m.g, Carubv10026196m.g, Carubv10023091m.g, Carubv10004937m.g, Carubv10027546m.g, Carubv10025925m.g, Carubv10018585m.g, Carubv10024540m.g, Carubv10027977m.g, Carubv10011371m.g, Carubv10027648m.g, Carubv10024211m.g, Carubv10025656m.g, Carubv10019384m.g, Carubv10022051m.g, Carubv10022029m.g, Carubv10003305m.g, Carubv10015672m.g, Carubv10016955m.g, Carubv10017614m.g, Carubv10027863m.g, Carubv10005038m.g, Carubv10027077m.g, Carubv10017031m.g,
Carubv10009488m.g, Carubv10026737m.g, Carubv10012161m.g, Carubv10026137m.g, Carubv10020111m.g, Carubv10009292m.g, Carubv10004383m.g, Carubv10026279m.g, Carubv10003236m.g, Carubv10026867m.g, Carubv10017723m.g, Carubv10006287m.g, Carubv10010299m.g, Carubv10028513m.g, Carubv10022355m.g, Carubv10028646m.g, Carubv10022336m.g, Carubv10007371m.g, Carubv10014746m.g, Carubv10011833m.g, Carubv10012943m.g, Carubv10015584m.g, Carubv10021586m.g, Carubv10019017m.g, Carubv10012331m.g,
Carubv10009649m.g, Carubv10028001m.g, Carubv10014217m.g, Carubv10011929m.g, Carubv10012891m.g, Carubv10004387m.g, Carubv10017944m.g, Carubv10006065m.g, Carubv10007019m.g, Carubv10005753m.g, Carubv10018194m.g, Carubv10009662m.g, Carubv10020667m.g, Carubv10012438m.g, Carubv10007174m.g, Carubv10007373m.g, Carubv10014388m.g, Carubv10024063m.g, Carubv10016154m.g, Carubv10024604m.g, Carubv10028374m.g, Carubv10018712m.g, Carubv10026756m.g, Carubv10024751m.g, Carubv10017362m.g,
Carubv10028453m.g, Carubv10011456m.g, Carubv10019326m.g, Carubv10025086m.g, Carubv10025499m.g, Carubv10021215m.g, Carubv10014536m.g, Carubv10028392m.g, Carubv10007594m.g, Carubv10005233m.g, Carubv10021236m.g, Carubv10000694m.g, Carubv10019438m.g, Carubv10018612m.g, Carubv10028368m.g, Carubv10006918m.g, Carubv10007311m.g, Carubv10012512m.g, Carubv10021370m.g, Carubv10018977m.g, Carubv10005945m.g, Carubv10017429m.g, Carubv10007452m.g, Carubv10005882m.g, Carubv10006256m.g,
Carubv10026434m.g, Carubv10027972m.g, Carubv10015538m.g, Carubv10026326m.g, Carubv10013536m.g, Carubv10020608m.g, Carubv10001418m.g, Carubv10011799m.g, Carubv10011728m.g, Carubv10015956m.g, Carubv10020442m.g, Carubv10000868m.g, Carubv10026785m.g, Carubv10017414m.g, Carubv10019122m.g, Carubv10004068m.g, Carubv10001282m.g, Carubv10021258m.g, Carubv10008937m.g, Carubv10020762m.g, Carubv10012221m.g, Carubv10001731m.g, Carubv10024228m.g, Carubv10010993m.g, Carubv10028308m.g,
Carubv10002419m.g, Carubv10024243m.g, Carubv10020883m.g, Carubv10007876m.g, Carubv10007501m.g, Carubv10000063m.g, Carubv10013088m.g, Carubv10011202m.g, Carubv10028428m.g, Carubv10002512m.g, Carubv10019463m.g, Carubv10009460m.g, Carubv10010869m.g, Carubv10022096m.g, Carubv10007364m.g, Carubv10013730m.g, Carubv10010980m.g, Carubv10007214m.g, Carubv10007125m.g, Carubv10023467m.g, Carubv10000490m.g, Carubv10010157m.g, Carubv10024341m.g, Carubv10013759m.g, Carubv10021667m.g,
Carubv10019354m.g, Carubv10018900m.g, Carubv10006530m.g, Carubv10006892m.g, Carubv10024833m.g, Carubv10014975m.g, Carubv10020924m.g, Carubv10007862m.g, Carubv10020736m.g, Carubv10020205m.g, Carubv10005315m.g, Carubv10011247m.g, Carubv10025302m.g, Carubv10007474m.g, Carubv10012217m.g, Carubv10007716m.g, Carubv10017540m.g, Carubv10003300m.g, Carubv10017314m.g, Carubv10018119m.g, Carubv10024191m.g, Carubv10007793m.g, Carubv10017216m.g, Carubv10024650m.g, Carubv10001385m.g,
Carubv10003472m.g, Carubv10020844m.g, Carubv10013525m.g, Carubv10018797m.g, Carubv10004671m.g, Carubv10000235m.g, Carubv10016663m.g, Carubv10007656m.g, Carubv10002386m.g, Carubv10011882m.g, Carubv10000210m.g, Carubv10018679m.g, Carubv10026232m.g, Carubv10027661m.g, Carubv10014061m.g, Carubv10004603m.g, Carubv10021451m.g, Carubv10011787m.g, Carubv10026406m.g, Carubv10008773m.g, Carubv10017399m.g, Carubv10020181m.g, Carubv10006641m.g, Carubv10010310m.g, Carubv10016838m.g,
Carubv10027193m.g, Carubv10008936m.g, Carubv10027627m.g, Carubv10022677m.g, Carubv10004035m.g, Carubv10009938m.g, Carubv10014490m.g, Carubv10018009m.g, Carubv10024195m.g, Carubv10010485m.g, Carubv10003897m.g, Carubv10018655m.g, Carubv10012019m.g, Carubv10011879m.g, Carubv10007266m.g, Carubv10022869m.g, Carubv10006008m.g, Carubv10006801m.g, Carubv10024159m.g, Carubv10026695m.g, Carubv10001926m.g, Carubv10001954m.g, Carubv10027131m.g, Carubv10016210m.g, Carubv10001482m.g,
Carubv10017277m.g, Carubv10028063m.g, Carubv10026572m.g, Carubv10028641m.g, Carubv10015657m.g, Carubv10019033m.g, Carubv10011971m.g, Carubv10000070m.g, Carubv10007022m.g, Carubv10027550m.g, Carubv10027902m.g, Carubv10011622m.g, Carubv10021983m.g, Carubv10003301m.g, Carubv10005960m.g, Carubv10011079m.g, Carubv10017052m.g, Carubv10014782m.g, Carubv10016051m.g, Carubv10012525m.g, Carubv10000237m.g, Carubv10024954m.g, Carubv10020613m.g, Carubv10000124m.g, Carubv10016700m.g,
Carubv10016019m.g, Carubv10002755m.g, Carubv10007360m.g, Carubv10006922m.g, Carubv10028472m.g, Carubv10006031m.g, Carubv10019054m.g, Carubv10013101m.g, Carubv10027451m.g, Carubv10028505m.g, Carubv10013090m.g, Carubv10003045m.g, Carubv10025391m.g, Carubv10002029m.g, Carubv10008723m.g, Carubv10009103m.g, Carubv10002985m.g, Carubv10008787m.g, Carubv10010284m.g, Carubv10010764m.g, Carubv10027278m.g, Carubv10026362m.g, Carubv10023370m.g, Carubv10013158m.g, Carubv10002857m.g,
Carubv10022881m.g, Carubv10008822m.g, Carubv10009571m.g, Carubv10005258m.g, Carubv10001212m.g, Carubv10006548m.g, Carubv10012219m.g, Carubv10001930m.g, Carubv10027492m.g, Carubv10011535m.g, Carubv10021570m.g, Carubv10026879m.g, Carubv10002646m.g, Carubv10020197m.g, Carubv10000194m.g, Carubv10011053m.g, Carubv10009099m.g, Carubv10013610m.g, Carubv10009506m.g, Carubv10020450m.g, Carubv10020681m.g, Carubv10027461m.g
